# RNA processing > RNA 5'-end capping > CBP80-CBP20 mRNA Cap-Binding complex (CBC)

Organism: Ceratophyllum demersum
Source: MapMan bin assignment (PLAZA 5.0)

RNA processing > RNA 5'-end capping > CBP80-CBP20 mRNA Cap-Binding complex (CBC) > component CBP80 (2):
- CDE01G0031
- CDE10G0769

Identifier: 16.1.3
Parent bin: RNA processing > RNA 5'-end capping
Child terms with annotated genes: RNA processing > RNA 5'-end capping > CBP80-CBP20 mRNA Cap-Binding complex (CBC) > component CBP80 (2)
